1-deoxy-D-xylulose 5-phosphate biosynthesis in Polaribacter gangjinensis

Class: Metabolic intermediate biosynthesis. Proteins placed by automatic annotation (unreviewed entries).

Sub-pathway: 1-deoxy-D-xylulose 5-phosphate from D-glyceraldehyde 3-phosphate and pyruvate
Step 1 of 1: 1-deoxy-D-xylulose-5-phosphate synthase (EC 2.2.1.7). Genes: dxs (BTO13_07685, A0A2S7WEY7)
  D-glyceraldehyde 3-phosphate + pyruvate + H(+) = 1-deoxy-D-xylulose 5-phosphate + CO2 [RHEA:12605]
